lipid metabolism > FA desaturation > omega 6 desaturase
Eucalyptus grandis, MapMan bin assignment (MapMan 3, Phytozome 201)

Identifier: 11.2.4
Parent bin: lipid metabolism > FA desaturation

Genes assigned to this bin (5):
EUGRSUZ_C02571, EUGRSUZ_L00697, EUGRSUZ_L01575, LOC104433804, LOC104437539
